Sphingolipid metabolism in unclassified Ruminococcus (metagenomic species pangenome msp_0717)
Subsystem of Gut microbiome atlas model msp_0717, a genome-scale metabolic model of unclassified Ruminococcus (metagenomic species pangenome msp_0717). It holds 5 reactions.
The model file names no subsystems; reactions are grouped by the subsystem or pathway that their identifiers have in BiGG, VMH, KEGG or MetaCyc, so a group may be only a fragment of its pathway.

reaction | equation | compartment | EC | gene rule | PMID
rxn02409: beta-D-Galactosyl-1,4-beta-D-glucosylceramide galactohydrolase | H2O + LacCer → beta D-Galactose + Glucocerebroside | cytosol | 3.2.1.23 | - | -
rxn11567: beta-D-Galactosyl-1,4-beta-D-glucosylceramide galactohydrolase | H2O + LacCer → Galactose + Glucocerebroside | cytosol | 3.2.1.23 | - | -
rxn11587: Digalactosylceramide galactohydrolase | H2O + Digalactosylceramide → Galactose + Cerebroside | cytosol | 3.2.1.22 | - | -
rxn01091: D-Galactosyl-N-acylsphingosine galactohydrolase | H2O + Cerebroside → Galactose + Ceramide | cytosol | 3.2.1.46 | - | -
rxn02582: D-galactosyl-N-acylsphingosine galactohydrolase | H2O + Cerebroside → Ceramide + beta D-Galactose | cytosol | 3.2.1.46 | - | -